Organism: Oxynema acuminatum PCC 6304. Proteins placed by automatic annotation (unreviewed entries).

Sub-pathway: 2-amino-4-hydroxy-6-hydroxymethyl-7,8-dihydropteridine diphosphate from 7,8-dihydroneopterin triphosphate
Step 3 of 4: dihydroneopterin aldolase (EC 4.1.2.25). Genes: Oscil6304_5966 (K9TSP4)
  7,8-dihydroneopterin = 6-hydroxymethyl-7,8-dihydropterin + glycolaldehyde [RHEA:10540]
Step 4 of 4: 2-amino-4-hydroxy-6-hydroxymethyldihydropteridine diphosphokinase (EC 2.7.6.3). Genes: Oscil6304_3281 (K9TL47)
  6-hydroxymethyl-7,8-dihydropterin + ATP = (7,8-dihydropterin-6-yl)methyl diphosphate + AMP + H(+) [RHEA:11412]

Sub-pathway: 7,8-dihydrofolate from 2-amino-4-hydroxy-6-hydroxymethyl-7,8-dihydropteridine diphosphate and 4-aminobenzoate
Step 1 of 2: dihydropteroate synthase (EC 2.5.1.15). Genes: Oscil6304_3058 (K9TJR6)
  (7,8-dihydropterin-6-yl)methyl diphosphate + 4-aminobenzoate = 7,8-dihydropteroate + diphosphate [RHEA:19949]

Pathway: tetrahydrofolate biosynthesis (cofactor biosynthesis) in Oxynema acuminatum PCC 6304.
